RNA biosynthesis > DNA-dependent RNA polymerase (Pol) complexes > nuclear import and assembly regulation
Arabidopsis thaliana, MapMan bin assignment (Mercator4 X4, Ensembl Plants 39)

Identifier: 15.1.7
Parent bin: RNA biosynthesis > DNA-dependent RNA polymerase (Pol) complexes
Child terms with annotated genes: RNA biosynthesis > DNA-dependent RNA polymerase (Pol) complexes > nuclear import and assembly regulation > MINIYO regulator protein (1); RNA biosynthesis > DNA-dependent RNA polymerase (Pol) complexes > nuclear import and assembly regulation > RIMA nuclear import factor (1); RNA biosynthesis > DNA-dependent RNA polymerase (Pol) complexes > nuclear import and assembly regulation > GPN1/QQT2 nuclear import factor (1); RNA biosynthesis > DNA-dependent RNA polymerase (Pol) complexes > nuclear import and assembly regulation > GPN2/QQT1 nuclear import factor (1); RNA biosynthesis > DNA-dependent RNA polymerase (Pol) complexes > nuclear import and assembly regulation > RPAP3 polymerase- II regulator protein (1)

RNA biosynthesis > DNA-dependent RNA polymerase (Pol) complexes > nuclear import and assembly regulation > MINIYO regulator protein (1):
- IYO (RPAP1-like, carboxy-terminal protein)

RNA biosynthesis > DNA-dependent RNA polymerase (Pol) complexes > nuclear import and assembly regulation > RIMA nuclear import factor (1):
- AT5G26760 (RNA polymerase II subunit B1 CTD phosphatase RPAP2-like protein)

RNA biosynthesis > DNA-dependent RNA polymerase (Pol) complexes > nuclear import and assembly regulation > GPN1/QQT2 nuclear import factor (1):
- QQT2 (P-loop containing nucleoside triphosphate hydrolases superfamily protein)

RNA biosynthesis > DNA-dependent RNA polymerase (Pol) complexes > nuclear import and assembly regulation > GPN2/QQT1 nuclear import factor (1):
QQT1

RNA biosynthesis > DNA-dependent RNA polymerase (Pol) complexes > nuclear import and assembly regulation > RPAP3 polymerase- II regulator protein (1):
- TPR5 (Tetratricopeptide repeat (TPR)-like superfamily protein)
